# Vesicle trafficking > Golgi-ER retrograde trafficking > vesicle tethering > DSL1 tethering complex

Organism: Beta vulgaris
Source: MapMan bin assignment (PLAZA 5.0)

Vesicle trafficking > Golgi-ER retrograde trafficking > vesicle tethering > DSL1 tethering complex > component MAG2 (2):
EL10Ac1g00662, EL10Ac4g10051

Vesicle trafficking > Golgi-ER retrograde trafficking > vesicle tethering > DSL1 tethering complex > component MIP1 (1):
EL10Ac9g22816

Vesicle trafficking > Golgi-ER retrograde trafficking > vesicle tethering > DSL1 tethering complex > component MIP2 (1):
EL10Ac9g21652

Vesicle trafficking > Golgi-ER retrograde trafficking > vesicle tethering > DSL1 tethering complex > component MIP3 (1):
EL10Ac9g20963

Identifier: 22.2.3.2
Parent bin: Vesicle trafficking > Golgi-ER retrograde trafficking > vesicle tethering
Child terms with annotated genes: Vesicle trafficking > Golgi-ER retrograde trafficking > vesicle tethering > DSL1 tethering complex > component MAG2 (2); Vesicle trafficking > Golgi-ER retrograde trafficking > vesicle tethering > DSL1 tethering complex > component MIP1 (1); Vesicle trafficking > Golgi-ER retrograde trafficking > vesicle tethering > DSL1 tethering complex > component MIP2 (1); Vesicle trafficking > Golgi-ER retrograde trafficking > vesicle tethering > DSL1 tethering complex > component MIP3 (1)
